Menaquinone biosynthesis in Oxalicibacterium solurbis

Class: Quinol/quinone metabolism. Proteins placed by automatic annotation (unreviewed entries).

Sub-pathway: menaquinol from 1,4-dihydroxy-2-naphthoate
Step 2 of 2: demethylmenaquinone methyltransferase (EC 2.1.1.163); 2-methoxy-6-polyprenyl-1,4-benzoquinol methylase (EC 2.1.1.201). Genes: ubiE (GCM10011430_08880, A0A8J3B2Q8)
  a 2-demethylmenaquinol + S-adenosyl-L-methionine = a menaquinol + S-adenosyl-L-homocysteine + H(+) [RHEA:42640]
  a 2-methoxy-6-(all-trans-polyprenyl)benzene-1,4-diol + S-adenosyl-L-methionine = a 5-methoxy-2-methyl-3-(all-trans-polyprenyl)benzene-1,4-diol + S-adenosyl-L-homocysteine + H(+) [RHEA:28286]
